# Mannheimia haemolytica 1287

Carbohydrate-active enzymes of this genome, by CAZy family (locus or protein name [GenBank protein]).
Taxonomy ID: 75985
Lineage: cellular organisms; Bacteria; Pseudomonadati; Pseudomonadota; Gammaproteobacteria; Pasteurellales; Pasteurellaceae; Mannheimia
Glycoside Hydrolases (GH) in 24 proteins; GlycosylTransferases (GT) in 35 proteins; Carbohydrate Esterases (CE) in 2 proteins; Carbohydrate-Binding Modules (CBM) in 6 proteins

GH2
  BG585_12345 [QEA77059.1]
GH3
  BG585_03875 [QEA75509.1]
GH13
  BG585_10850 (MalS) [QEA76785.1]
GH19
  BG585_05465 [QEA75803.1]
GH23
  BG585_06560 [QEA76007.1]
  BG585_11795 [QEA76956.1]
  BG585_00730 [QEA74929.1]
GH24
  BG585_05790 [QEA75862.1]
  BG585_06120 [QEA75924.1]
  BG585_07435 [QEA76168.1]
GH29
  BG585_01200 [QEA75009.1]
GH32
  BG585_02035 [QEA75164.1]
GH33
  BG585_07710 [QEA76217.1]
GH77
  BG585_03400 [QEA75415.1]
  BG585_10865 [QEA76788.1]
GH102
  BG585_08645 [QEA76384.1]
GH103
  BG585_06605 (fragment) [QEA76015.1]
GH108
  BG585_02950 [QEA75332.1]
  BG585_09245 [QEA76490.1]
GHnc
  BG585_04755 (fragment) [QEA75673.1]
  BG585_08440 [QEA76350.1]
  BG585_12725 [QEA77130.1]
GT2
  BG585_02105 [QEA75177.1]
  BG585_10220 [QEA76668.1]
  BG585_08680 [QEA76390.1]
  BG585_10215 [QEA76667.1]
GT5
  BG585_05245 [QEA77373.1]
GT8
  BG585_01420 (fragment) [QEA75049.1]
  BG585_01585 [QEA75078.1]
GT9
  BG585_12115 [QEA77013.1]
  BG585_04185 [QEA75570.1]
  BG585_08675 [QEA76389.1]
  BG585_10635 [QEA76743.1]
  BG585_12110 [QEA77012.1]
GT19
  BG585_12920 [QEA77160.1]
GT25
  BG585_03990 [QEA75532.1]
  BG585_10230 [QEA76670.1]
GT26
  BG585_12975 [QEA77163.1]
GT28
  BG585_11725 [QEA76947.1]
GT30
  BG585_10060 [QEA76637.1]
GT32
  BG585_01275 [QEA75024.1]
GT35
  BG585_05255 (fragment) [QEA75763.1]
  BG585_05250 (fragment) [QEA75762.1]
  BG585_10860 [QEA76787.1]
GT41
  BG585_13095 [QEA77185.1]
GT51
  BG585_10495 [QEA76717.1]
  BG585_12355 [QEA77061.1]
GT52
  BG585_02095 [QEA75175.1]
  BG585_10235 [QEA76671.1]
GT56
  BG585_12985 [QEA77165.1]
GT107+GT107
  BG585_13905 [QEA77322.1]
GT119
  BG585_13655 [QEA77285.1]
  BG585_11720 [QEA76946.1]
GT120
  BG585_12980 [QEA77164.1]
GT121
  BG585_02130 [QEA75181.1]
GT129
  BG585_10225 [QEA76669.1]
GTnc
  BG585_04180 [QEA75569.1]
CE9
  BG585_02390 [QEA75232.1]
CE11
  BG585_11755 [QEA76953.1]
CBM48+GH13
  BG585_05235 [QEA75760.1]
  BG585_05230 [QEA75759.1]
CBM50
  BG585_10040 [QEA76633.1]
  BG585_12215 [QEA77033.1]
  BG585_11825 [QEA76959.1]
  BG585_12225 [QEA77035.1]